L-arabinan degradation in Ramularia collo-cygni

Class: Glycan metabolism. Proteins placed by automatic annotation (unreviewed entries).

Other members. Genes: RCC_02328 (A0A2D3US38), RCC_04723 (A0A2D3UUL2), RCC_03220 (A0A2D3V1J1), RCC_08641 (A0A2D3V4M2), RCC_08260 (A0A2D3VAB2)
